Organism: Prasinoderma coloniale
Source: MapMan bin assignment (PLAZA 5.0)

Genes assigned to this bin (1):
- PRCOL_00002051

MapMan bin: Amino acid metabolism > degradation > branched-chain amino acid > valine > 3-hydroxyisobutyrate dehydrogenase
Identifier: 4.2.7.6.1
Parent bin: Amino acid metabolism > degradation > branched-chain amino acid > valine
